# D-Amino acid metabolism - Syntrophobacter fumaroxidans
KEGG pathway sfu00470
Organism: Syntrophobacter fumaroxidans (Prokaryotes > Bacteria > Thermodesulfobacteriota > Syntrophobacter)
The steps and any description are KEGG's general ones. This genome's genes are matched to them by orthology.
Class: Metabolism > Metabolism of other amino acids

[Reactions]
- L-Alanine <=> D-Alanine (R00401, EC 5.1.1.1). Catalysed by alanine racemase: Sfum_0562.
- D-Alanine => D-Alanyl-D-alanine. ATP + 2 D-Alanine <=> ADP + Orthophosphate + D-Alanyl-D-alanine (R01150, EC 6.3.2.4). Catalysed by D-alanine-D-alanine ligase: Sfum_0712, Sfum_0713, Sfum_4102.
- D-Glutamine => D-Glutamate. D-Glutamine + H2O <=> D-Glutamate + Ammonia (R01579, EC 3.5.1.2). Catalysed by phosphoribosylformylglycinamidine synthase subunit PurQ / glutaminase: Sfum_0433.
- D-Glutamate => UDP-N-acetylmuramoyl-L-alanyl-D-glutamate. ATP + UDP-N-acetylmuramoyl-L-alanine + D-Glutamate <=> ADP + Orthophosphate + UDP-N-acetylmuramoyl-L-alanyl-D-glutamate (R02783, EC 6.3.2.9). Catalysed by UDP-N-acetylmuramoylalanine--D-glutamate ligase: Sfum_3468.
- L-Glutamate <=> D-Glutamate (R00260, EC 5.1.1.3). Catalysed by glutamate racemase: Sfum_3010, Sfum_3052.
- D-Cysteine => Pyruvate. D-Cysteine + H2O <=> Hydrogen sulfide + Ammonia + Pyruvate (R01874, EC 4.4.1.15). Catalysed by D-cysteine desulfhydrase: Sfum_1836.
- LL-2,6-Diaminoheptanedioate <=> meso-2,6-Diaminoheptanedioate (R02735, EC 5.1.1.7). Catalysed by diaminopimelate epimerase: Sfum_0057.
- meso-2,6-Diaminoheptanedioate => L-Lysine. meso-2,6-Diaminoheptanedioate <=> L-Lysine + CO2 (R00451, EC 4.1.1.20). Catalysed by diaminopimelate decarboxylase: Sfum_0058.
